Pathway: Nicotinate and nicotinamide metabolism - Leeuwenhoekiella palythoae
KEGG pathway lpal00760
Organism: Leeuwenhoekiella palythoae (Prokaryotes > Bacteria > Bacteroidota > Leeuwenhoekiella)
Genes are placed on KEGG's reference pathway by orthology. The organism may not use every step.
Only part of this genome's gene assignments is listed here.
Class: Metabolism > Metabolism of cofactors and vitamins

NAD biosynthesis, aspartate => quinolinate => NAD (module M00115, partly present):
1. L-Aspartate => Iminoaspartate. Reaction R00481 or R07410 or R07407.
2. Iminoaspartate => Quinolinate. Reaction R04292.
3. Quinolinate => Nicotinate D-ribonucleotide. Nicotinate D-ribonucleotide + Diphosphate + CO2 <=> Quinolinate + 5-Phospho-alpha-D-ribose 1-diphosphate (R03348, EC 2.4.2.19). Catalysed by nicotinate-nucleotide pyrophosphorylase (carboxylating): nadC (LDL79_14110).
4. Nicotinate D-ribonucleotide <=> Deamino-NAD+. ATP + Nicotinate D-ribonucleotide <=> Diphosphate + Deamino-NAD+ (R03005, EC 2.7.7.18). Catalysed by nicotinate-nucleotide adenylyltransferase: LDL79_07710.
5. Deamino-NAD+ => NAD+. ATP + Deamino-NAD+ + Ammonia <=> AMP + Diphosphate + NAD+ (R00189, EC 6.3.1.5). Catalysed by NAD+ synthase: nadE (LDL79_04770).

Further reactions:
* Succinate semialdehyde => Succinate. Succinate semialdehyde + NAD+ + H2O <=> Succinate + NADH + H+ (R00713, EC 1.2.1.16). Catalysed by succinate-semialdehyde dehydrogenase / glutarate-semialdehyde dehydrogenase: LDL79_00700, LDL79_14345.
* Succinate semialdehyde => Succinate. Succinate semialdehyde + NADP+ + H2O <=> Succinate + NADPH + H+ (R00714, EC 1.2.1.16, 1.2.1.79). Catalysed by succinate-semialdehyde dehydrogenase / glutarate-semialdehyde dehydrogenase: LDL79_00700, LDL79_14345.
* Nicotinate D-ribonucleotide <=> Nicotinate. Nicotinate D-ribonucleotide + Diphosphate + ADP + Orthophosphate <=> Nicotinate + 5-Phospho-alpha-D-ribose 1-diphosphate + ATP + H2O + H+ (R01724, EC 6.3.4.21). Catalysed by nicotinate phosphoribosyltransferase: LDL79_03020.
* Nicotinate D-ribonucleotide => Nicotinate D-ribonucleoside. Nicotinate D-ribonucleotide + H2O <=> Nicotinate D-ribonucleoside + Orthophosphate (R03346, EC 3.1.3.5). Catalysed by 5'-nucleotidase: LDL79_17135; 5'-nucleotidase: LDL79_04980; 5'/3'-nucleotidase: surE (LDL79_10715).
* Nicotinate D-ribonucleoside <=> Nicotinate. Nicotinate D-ribonucleoside + Orthophosphate <=> Nicotinate + alpha-D-Ribose 1-phosphate + H+ (R02295, EC 2.4.2.1). Catalysed by purine-nucleoside phosphorylase: LDL79_05005.
* Nicotinamide => Nicotinate. Nicotinamide + H2O <=> Nicotinate + Ammonia (R01268, EC 3.5.1.19). Catalysed by nicotinamidase/pyrazinamidase: pncA (LDL79_03030).
* Nicotinamide D-ribonucleotide <=> NAD+. ATP + Nicotinamide D-ribonucleotide <=> Diphosphate + NAD+ (R00137, EC 2.7.7.18). Catalysed by nicotinate-nucleotide adenylyltransferase: LDL79_07710.
* NAD+ => NADP+. ATP + NAD+ <=> ADP + NADP+ (R00104, EC 2.7.1.23). Catalysed by NAD+ kinase: LDL79_05145.
* NAD+ => Nicotinamide. NAD+ + Histone N6-acetyl-L-lysine + H2O <=> Nicotinamide + Histone-L-lysine + O-Acetyl-ADP-ribose + H+ (R10633, EC 2.3.1.286). Catalysed by NAD-dependent protein deacetylase/lipoamidase: LDL79_00485.
* NAD+ => Nicotinamide. NAD+ + Protein N6-acetyl-L-lysine + H2O <=> Nicotinamide + Protein lysine + O-Acetyl-ADP-ribose + H+ (R10634, EC 2.3.1.286). Catalysed by NAD-dependent protein deacetylase/lipoamidase: LDL79_00485.
* Nicotinamide D-ribonucleotide => Nicotinamide-beta-riboside. Nicotinamide D-ribonucleotide + H2O <=> Nicotinamide-beta-riboside + Orthophosphate (R02323, EC 3.1.3.5). Catalysed by 5'-nucleotidase: LDL79_17135; 5'-nucleotidase: LDL79_04980; 5'/3'-nucleotidase: surE.
* Nicotinamide-beta-riboside <=> Nicotinamide. Nicotinamide-beta-riboside + Orthophosphate <=> Nicotinamide + alpha-D-Ribose 1-phosphate (R02294, EC 2.4.2.1). Catalysed by purine-nucleoside phosphorylase: LDL79_05005.
